A KEGG organism pathway
Organism: Streptococcus sobrinus (Prokaryotes > Bacteria > Bacilli > Streptococcus)
Derived from the reference map by orthology, which does not show that the pathway is active here.

## Interactions and regulation (reference wiring, genes placed by orthology)
- Key: -> activation, -| inhibition, => induced expression, =| repressed expression, --- binding, -+- dissociation, ..> indirect effect, -/- lost interaction, ... state change.
- DK181_04865 [iscS]/DK181_05815 [iscS] -> DK181_04870 [thiI]

## Genes
- DK181_04865: aminotransferase [K04487; EC 2.8.1.7]
- DK181_05815: cysteine desulfurase [K04487; EC 2.8.1.7]
- DK181_10365: tRNA 2-thiouridine(34) synthase MnmA [K00566; EC 2.8.1.13]
- DK181_04870: tRNA 4-thiouridine(8) synthase ThiI [K03151; EC 2.8.1.4]

The pathway described above: Sulfur relay system - Streptococcus sobrinus
KEGG pathway ssob04122
Class: Genetic Information Processing > Folding, sorting and degradation
